# ECM-receptor interaction - Leptopilina boulardi
KEGG pathway lbd04512
Organism: Leptopilina boulardi (Eukaryotes > Animals > Insects > Hymenoptera)
The steps and any description are KEGG's general ones. This genome's genes are matched to them by orthology.
Only part of this genome's gene assignments is listed here.
Class: Environmental Information Processing > Signaling molecules and interaction

The extracellular matrix (ECM) consists of a complex mixture of structural and functional macromolecules and serves an important role in tissue and organ morphogenesis and in the maintenance of cell and tissue structure and function. Specific interactions between cells and the ECM are mediated by transmembrane molecules, mainly integrins and perhaps also proteoglycans, CD36, or other cell-surface-associated components. These interactions lead to a direct or indirect control of cellular activities such as adhesion, migration, differentiation, proliferation, and apoptosis. In addition, integrins function as mechanoreceptors and provide a force-transmitting physical link between the ECM and the cytoskeleton. Integrins are a family of glycosylated, heterodimeric transmembrane adhesion receptors that consist of noncovalently bound alpha- and beta-subunits.

Interactions and regulation (reference wiring, genes placed by orthology)
  127284120 [COL1A]/127280077 [COL4A] activates 127281170 [ITGB1]/127290282 [ITGB1]/127291260 [ITGB1].
  LanB2 group (LanB2, LanB1, wb, LanA) activates 127281170 [ITGB1]/127290282 [ITGB1]/127291260 [ITGB1].
  127284120 [COL1A]/127280077 [COL4A] activates 127281170 [ITGB1]/127290282 [ITGB1]/127291260 [ITGB1].
  LanB2 group activates 127281170 [ITGB1]/127290282 [ITGB1]/127291260 [ITGB1].
  LanB2 group activates 127281170 [ITGB1]/127290282 [ITGB1]/127291260 [ITGB1].
  127284120 [COL1A]/127280077 [COL4A] activates 127281170 [ITGB1]/127290282 [ITGB1]/127291260 [ITGB1].
  127284120 [COL1A]/127280077 [COL4A] activates 127281170 [ITGB1]/127290282 [ITGB1]/127291260 [ITGB1].
  LanB2 group activates 127281170 [ITGB1]/127290282 [ITGB1]/127291260 [ITGB1].
  LanB2 group activates 127278902 [SV2]/127280087 [SV2]/127285678 [SV2].
  127284120 [COL1A]/127280077 [COL4A] activates 127281170 [ITGB1]/127290282 [ITGB1]/127291260 [ITGB1].
  127284120 [COL1A]/127280077 [COL4A] activates 127281170 [ITGB1]/127290282 [ITGB1]/127291260 [ITGB1].
  LanB2 group activates 127281170 [ITGB1]/127290282 [ITGB1]/127291260 [ITGB1].
  LanB2 group activates 127281170 [ITGB1]/127290282 [ITGB1]/127291260 [ITGB1].

Genes
  LanB2 (127281971): laminin, gamma 1 [K05635]
  LanB1 (127289902): laminin, beta 1 [K05636]
  wb (127290141): laminin, alpha 1/2 [K05637]
  127281170: integrin beta-PS-like [K05719]
  127290282: integrin beta-PS-like isoform X1 [K05719]
  127291260: integrin beta-PS-like [K05719]
  127284120: collagen type I alpha [K06236]
  127280077: collagen alpha-1(I) chain [K06237]
  LanA (127288505): laminin, alpha 3/5 [K06240]
  127278902: synaptic vesicle glycoprotein 2B-like [K06258]
  127280087: synaptic vesicle glycoprotein 2B-like [K06258]
  127285678: synaptic vesicle glycoprotein 2B [K06258]
  127277876: integrin alpha-PS4-like [K06483]
